Organism: Limihaloglobus sulfuriphilus. Proteins placed by automatic annotation (unreviewed entries).

Sub-pathway: D-glyceraldehyde 3-phosphate and glycerone phosphate from D-glucose
Step 2 of 4: glucose-6-phosphate isomerase (EC 5.3.1.9). Genes: pgi_1 (SMSP2_01907, A0A1Q2MFQ6)
  alpha-D-glucose 6-phosphate = beta-D-fructose 6-phosphate [RHEA:11816]
Step 3 of 4: diphosphate--fructose-6-phosphate 1-phosphotransferase (EC 2.7.1.90). Genes: pfp_2 (SMSP2_00337, A0A1Q2MBG4), pfp_3 (SMSP2_01429, A0A1Q2MED8)
  beta-D-fructose 6-phosphate + diphosphate = beta-D-fructose 1,6-bisphosphate + phosphate + H(+) [RHEA:13613]
Step 3 of 4: 6-phosphofructokinase (EC 2.7.1.11); diphosphate--fructose-6-phosphate 1-phosphotransferase (EC 2.7.1.90). Genes: pfp_1 (SMSP2_00302, A0A1Q2MBR1)
  beta-D-fructose 6-phosphate + ATP = beta-D-fructose 1,6-bisphosphate + ADP + H(+) [RHEA:16109]
  beta-D-fructose 6-phosphate + diphosphate = beta-D-fructose 1,6-bisphosphate + phosphate + H(+) [RHEA:13613]

Sub-pathway: D-glyceraldehyde 3-phosphate from glycerone phosphate
Step 1 of 1: triose-phosphate isomerase (EC 5.3.1.1). Genes: tpiA (SMSP2_00497, A0A1Q2MBQ2)
  D-glyceraldehyde 3-phosphate = dihydroxyacetone phosphate [RHEA:18585]

Sub-pathway: pyruvate from D-glyceraldehyde 3-phosphate
Step 2 of 5: phosphoglycerate kinase (EC 2.7.2.3). Genes: pgk (SMSP2_01636, A0A1Q2MEY7)
  (2R)-3-phosphoglycerate + ATP = (2R)-3-phospho-glyceroyl phosphate + ADP [RHEA:14801]
Step 3 of 5: phosphoglycerate mutase (2,3-diphosphoglycerate-dependent) (EC 5.4.2.11); phosphoglycerate mutase (2,3-diphosphoglycerate-independent) (EC 5.4.2.12). Genes: gpmI (SMSP2_01256, A0A1Q2ME26)
  (2R)-2-phosphoglycerate = (2R)-3-phosphoglycerate [RHEA:15901]
Step 4 of 5: phosphopyruvate hydratase (EC 4.2.1.11). Genes: eno (SMSP2_02611, A0A1Q2MHR6)
  (2R)-2-phosphoglycerate = phosphoenolpyruvate + H2O [RHEA:10164]

Pathway: glycolysis (carbohydrate degradation) in Limihaloglobus sulfuriphilus.
